# Chloroalkane and chloroalkene degradation - Paenibacillus kribbensis
KEGG pathway pkb00625
Organism: Paenibacillus kribbensis (Prokaryotes > Bacteria > Bacilli > Paenibacillus)
The steps and any description are KEGG's general ones. This genome's genes are matched to them by orthology.
Class: Metabolism > Xenobiotics biodegradation and metabolism

Reactions:
  Chloroacetaldehyde => Chloroacetic acid. Chloroacetaldehyde + NAD+ + H2O <=> Chloroacetic acid + NADH + H+ (R05286, EC 1.2.1.3). Catalysed by aldehyde dehydrogenase (NAD+): B4V02_24840.
  Chloroacetic acid => Glycolate. Chloroacetic acid + H2O <=> Glycolate + Hydrochloric acid (R05287, EC 3.8.1.2). Catalysed by 2-haloacid dehalogenase: B4V02_13145.
  trans-3-Chloro-2-propene-1-ol => trans-3-Chloroallyl aldehyde. trans-3-Chloro-2-propene-1-ol + NAD+ <=> trans-3-Chloroallyl aldehyde + NADH + H+ (R05233, EC 1.1.1.1). Catalysed by acetaldehyde dehydrogenase / alcohol dehydrogenase: B4V02_09885; alcohol dehydrogenase, propanol-preferring: B4V02_23625; alcohol dehydrogenase: B4V02_21555.
  trans-3-Chloroallyl aldehyde => trans-3-Chloroacrylic acid. trans-3-Chloroallyl aldehyde + H2O <=> trans-3-Chloroacrylic acid + 2 H+ (R05237, EC 1.2.1.3). Catalysed by aldehyde dehydrogenase (NAD+): B4V02_24840.
  cis-3-Chloro-2-propene-1-ol => cis-3-Chloroallyl aldehyde. cis-3-Chloro-2-propene-1-ol + NAD+ <=> cis-3-Chloroallyl aldehyde + NADH + H+ (R05234, EC 1.1.1.1). Catalysed by acetaldehyde dehydrogenase / alcohol dehydrogenase: B4V02_09885; alcohol dehydrogenase, propanol-preferring: B4V02_23625; alcohol dehydrogenase: B4V02_21555.
  cis-3-Chloroallyl aldehyde => cis-3-Chloroacrylic acid. cis-3-Chloroallyl aldehyde + H2O <=> cis-3-Chloroacrylic acid + 2 H+ (R05238, EC 1.2.1.3). Catalysed by aldehyde dehydrogenase (NAD+): B4V02_24840.
  Acetylene => Ethylene. Acetylene + Reduced ferredoxin + 2 H+ + ATP + H2O <=> Ethylene + Oxidized ferredoxin + ADP + Orthophosphate (R05496, EC 1.18.6.1). Catalysed by nitrogenase molybdenum-iron protein alpha chain: B4V02_20050; nitrogenase iron protein NifH: B4V02_20055; nitrogenase molybdenum-iron protein beta chain: B4V02_20045.

Compounds on the reference map, across all species:
CO2; Acetyl-CoA; Glyoxylate; Formate; Formaldehyde; Acetaldehyde; Glycolate; Oxalate; 3-Oxopropanoate; CO; Ethylene glycol; Acetylene; Dichloromethane; Ethylene; Ethylene oxide; trans-1,3-Dichloropropene; cis-1,3-Dichloropropene; trans-3-Chloro-2-propene-1-ol; cis-3-Chloro-2-propene-1-ol; trans-3-Chloroallyl aldehyde; trans-3-Chloroacrylic acid; cis-3-Chloroacrylic acid; 1,2-Dichloroethane; 2-Chloroethanol; Chloroacetaldehyde; Chloroacetic acid; Tetrachloroethene; Trichloroethene; trans-1,2-Dichloroethene; cis-1,2-Dichloroethene; Vinyl chloride; Trichloroethanol; TCE epoxide; Dichloroacetate; Trichloroacetate; Chloral; cis-3-Chloroallyl aldehyde; 1,1,1-Trichloroethane; 1,1-Dichloroethane; Chloroethane; Chloroethylene oxide; 2-Hydroxyethyl-CoM; 2-Chloro-2-hydroxyethyl-CoM

Related pathways:
  Pyruvate metabolism; Glyoxylate and dicarboxylate metabolism; Methane metabolism
